# RNA biosynthesis (part 3 of 3)

Organism: Calamus simplicifolius
Source: MapMan bin assignment (PLAZA 5.0)

RNA biosynthesis > transcriptional regulation, continued:
CALSI_Maker00035104, CALSI_Maker00006006, CALSI_Maker00037293, CALSI_Maker00013034, CALSI_Maker00027863, CALSI_Maker00026903, CALSI_Maker00009461, CALSI_Maker00020399, CALSI_Maker00039978, CALSI_Maker00046158, CALSI_Maker00039687, CALSI_Maker00036389, CALSI_Maker00026768, CALSI_Maker00033244, CALSI_Maker00005107, CALSI_Maker00040811, CALSI_Maker00046640, CALSI_Maker00005740, CALSI_Maker00019301, CALSI_Maker00040260, CALSI_Maker00020822, CALSI_Maker00005994, CALSI_Maker00009470, CALSI_Maker00011326, CALSI_Maker00039485,
CALSI_Maker00003582, CALSI_Maker00008524, CALSI_Maker00033281, CALSI_Maker00020133, CALSI_Maker00023925, CALSI_Maker00016831, CALSI_Maker00008576, CALSI_Maker00003356, CALSI_Maker00003653, CALSI_Maker00008220, CALSI_Maker00014819, CALSI_Maker00000062, CALSI_Maker00046123, CALSI_Maker00046021, CALSI_Maker00018828, CALSI_Maker00014478, CALSI_Maker00000737, CALSI_Maker00017457, CALSI_Maker00013047, CALSI_Maker00005140, CALSI_Maker00012223, CALSI_Maker00007161, CALSI_Maker00001550, CALSI_Maker00017657, CALSI_Maker00015704,
CALSI_Maker00025532, CALSI_Maker00024856, CALSI_Maker00046799, CALSI_Maker00035791, CALSI_Maker00018321, CALSI_Maker00035010, CALSI_Maker00025203, CALSI_Maker00047680, CALSI_Maker00044487, CALSI_Maker00035048, CALSI_Maker00050602, CALSI_Maker00024493, CALSI_Maker00014995, CALSI_Maker00046395, CALSI_Maker00004517, CALSI_Maker00011660, CALSI_Maker00043500, CALSI_Maker00039449, CALSI_Maker00006873, CALSI_Maker00026276, CALSI_Maker00001949, CALSI_Maker00033427, CALSI_Maker00016262, CALSI_Maker00011772, CALSI_Maker00050889,
CALSI_Maker00021218, CALSI_Maker00004922, CALSI_Maker00038059, CALSI_Maker00018177, CALSI_Maker00029889, CALSI_Maker00035916, CALSI_Maker00030352, CALSI_Maker00039910, CALSI_Maker00033829, CALSI_Maker00046594, CALSI_Maker00032890, CALSI_Maker00018831, CALSI_Maker00010673, CALSI_Maker00047168, CALSI_Maker00041324, CALSI_Maker00044053, CALSI_Maker00031002, CALSI_Maker00009465, CALSI_Maker00025564, CALSI_Maker00013110, CALSI_Maker00038212, CALSI_Maker00000490, CALSI_Maker00034541, CALSI_Maker00014969, CALSI_Maker00022223,
CALSI_Maker00036097, CALSI_Maker00009215, CALSI_Maker00004270, CALSI_Maker00044288, CALSI_Maker00035539, CALSI_Maker00024740, CALSI_Maker00011573, CALSI_Maker00047372, CALSI_Maker00030289, CALSI_Maker00015264, CALSI_Maker00004716, CALSI_Maker00050330, CALSI_Maker00002379, CALSI_Maker00036404, CALSI_Maker00012686, CALSI_Maker00042609, CALSI_Maker00043340, CALSI_Maker00036903, CALSI_Maker00000957, CALSI_Maker00034124, CALSI_Maker00014393, CALSI_Maker00015566, CALSI_Maker00007601, CALSI_Maker00003473, CALSI_Maker00017117,
CALSI_Maker00025857, CALSI_Maker00018030, CALSI_Maker00036712, CALSI_Maker00047270, CALSI_Maker00039131, CALSI_Maker00029752, CALSI_Maker00000229, CALSI_Maker00027122, CALSI_Maker00030202, CALSI_Maker00006190, CALSI_Maker00033149, CALSI_Maker00002813, CALSI_Maker00020318, CALSI_Maker00013503, CALSI_Maker00008979, CALSI_Maker00002399, CALSI_Maker00033589, CALSI_Maker00028097, CALSI_Maker00050407, CALSI_Maker00015691, CALSI_Maker00025621, CALSI_Maker00027725, CALSI_Maker00006289, CALSI_Maker00034072, CALSI_Maker00049468,
CALSI_Maker00034459, CALSI_Maker00044903, CALSI_Maker00044927, CALSI_Maker00034757, CALSI_Maker00006064, CALSI_Maker00039584, CALSI_Maker00029214, CALSI_Maker00038789, CALSI_Maker00042151, CALSI_Maker00027032, CALSI_Maker00038011, CALSI_Maker00039508, CALSI_Maker00022536, CALSI_Maker00010112, CALSI_Maker00016303, CALSI_Maker00010238, CALSI_Maker00014817, CALSI_Maker00014474, CALSI_Maker00026869, CALSI_Maker00027543, CALSI_Maker00015119, CALSI_Maker00017099, CALSI_Maker00039300, CALSI_Maker00036030, CALSI_Maker00025169,
CALSI_Maker00012860, CALSI_Maker00039287, CALSI_Maker00010839, CALSI_Maker00025158, CALSI_Maker00047395, CALSI_Maker00045463, CALSI_Maker00021524, CALSI_Maker00045889, CALSI_Maker00023923, CALSI_Maker00043384, CALSI_Maker00009229, CALSI_Maker00024682, CALSI_Maker00036865, CALSI_Maker00042589, CALSI_Maker00041641, CALSI_Maker00000715, CALSI_Maker00039448, CALSI_Maker00021746, CALSI_Maker00010791, CALSI_Maker00034009, CALSI_Maker00030100, CALSI_Maker00044013, CALSI_Maker00038895, CALSI_Maker00049266, CALSI_Maker00044393,
CALSI_Maker00025826, CALSI_Maker00013691, CALSI_Maker00014859, CALSI_Maker00021777, CALSI_Maker00023785, CALSI_Maker00014350, CALSI_Maker00022286, CALSI_Maker00032354, CALSI_Maker00006879, CALSI_Maker00038399, CALSI_Maker00000255, CALSI_Maker00010746, CALSI_Maker00020322, CALSI_Maker00021397, CALSI_Maker00019986, CALSI_Maker00013323, CALSI_Maker00033772, CALSI_Maker00031841, CALSI_Maker00021980, CALSI_Maker00022642, CALSI_Maker00049127, CALSI_Maker00041726, CALSI_Maker00038176, CALSI_Maker00019734, CALSI_Maker00018138,
CALSI_Maker00019767, CALSI_Maker00032384, CALSI_Maker00016579, CALSI_Maker00017624, CALSI_Maker00018678, CALSI_Maker00008043, CALSI_Maker00010651, CALSI_Maker00005130, CALSI_Maker00019038, CALSI_Maker00040029, CALSI_Maker00005131, CALSI_Maker00027936, CALSI_Maker00051001, CALSI_Maker00030493, CALSI_Maker00007134, CALSI_Maker00029522, CALSI_Maker00040254, CALSI_Maker00000826, CALSI_Maker00016616, CALSI_Maker00008688, CALSI_Maker00047655, CALSI_Maker00023336, CALSI_Maker00019785, CALSI_Maker00029330, CALSI_Maker00008712,
CALSI_Maker00039373, CALSI_Maker00040037, CALSI_Maker00024888, CALSI_Maker00030687, CALSI_Maker00007640, CALSI_Maker00050249, CALSI_Maker00039426, CALSI_Maker00039067, CALSI_Maker00006785, CALSI_Maker00041045, CALSI_Maker00015790, CALSI_Maker00004705, CALSI_Maker00033325, CALSI_Maker00020474, CALSI_Maker00036691, CALSI_Maker00010729, CALSI_Maker00039788, CALSI_Maker00010815, CALSI_Maker00036236, CALSI_Maker00010070, CALSI_Maker00012030, CALSI_Maker00030575, CALSI_Maker00014117, CALSI_Maker00026281, CALSI_Maker00016484,
CALSI_Maker00049562, CALSI_Maker00026861, CALSI_Maker00030668, CALSI_Maker00003452, CALSI_Maker00049866, CALSI_Maker00023026, CALSI_Maker00021419, CALSI_Maker00046756, CALSI_Maker00035060, CALSI_Maker00025330, CALSI_Maker00043572, CALSI_Maker00016704, CALSI_Maker00002510, CALSI_Maker00041297, CALSI_Maker00007337, CALSI_Maker00018715, CALSI_Maker00026725, CALSI_Maker00022871, CALSI_Maker00013767, CALSI_Maker00036143, CALSI_Maker00027244, CALSI_Maker00043355, CALSI_Maker00037417, CALSI_Maker00004991, CALSI_Maker00043435,
CALSI_Maker00028870, CALSI_Maker00034622, CALSI_Maker00037673, CALSI_Maker00042651, CALSI_Maker00037447, CALSI_Maker00033705, CALSI_Maker00030198, CALSI_Maker00030324, CALSI_Maker00032475, CALSI_Maker00033169, CALSI_Maker00042141, CALSI_Maker00035585, CALSI_Maker00039140, CALSI_Maker00043264, CALSI_Maker00003902, CALSI_Maker00045382, CALSI_Maker00012989, CALSI_Maker00032377, CALSI_Maker00036696, CALSI_Maker00039465, CALSI_Maker00011634, CALSI_Maker00020391, CALSI_Maker00005399, CALSI_Maker00043908, CALSI_Maker00045151,
CALSI_Maker00048416, CALSI_Maker00023508, CALSI_Maker00021719, CALSI_Maker00045969, CALSI_Maker00025077, CALSI_Maker00022125, CALSI_Maker00050599, CALSI_Maker00038105, CALSI_Maker00002130, CALSI_Maker00013775, CALSI_Maker00042663, CALSI_Maker00020832, CALSI_Maker00024294, CALSI_Maker00011049, CALSI_Maker00020157, CALSI_Maker00029359, CALSI_Maker00014864, CALSI_Maker00037532, CALSI_Maker00046774, CALSI_Maker00048906, CALSI_Maker00042242, CALSI_Maker00022252, CALSI_Maker00010965, CALSI_Maker00047871, CALSI_Maker00049867,
CALSI_Maker00034848, CALSI_Maker00017257, CALSI_Maker00047528, CALSI_Maker00042695, CALSI_Maker00012004, CALSI_Maker00029815, CALSI_Maker00005842, CALSI_Maker00037634, CALSI_Maker00027003, CALSI_Maker00008144, CALSI_Maker00011940, CALSI_Maker00012101, CALSI_Maker00050647, CALSI_Maker00043863, CALSI_Maker00050612, CALSI_Maker00039983, CALSI_Maker00014361, CALSI_Maker00023492, CALSI_Maker00008534, CALSI_Maker00046023, CALSI_Maker00043982, CALSI_Maker00042336, CALSI_Maker00039501, CALSI_Maker00042956, CALSI_Maker00051000,
CALSI_Maker00006118, CALSI_Maker00039499, CALSI_Maker00033575, CALSI_Maker00033978, CALSI_Maker00003257, CALSI_Maker00021849, CALSI_Maker00013456, CALSI_Maker00036474, CALSI_Maker00011700, CALSI_Maker00011151, CALSI_Maker00041948, CALSI_Maker00005730, CALSI_Maker00020809, CALSI_Maker00037142, CALSI_Maker00010992, CALSI_Maker00035914, CALSI_Maker00007422, CALSI_Maker00010742, CALSI_Maker00019253, CALSI_Maker00015878, CALSI_Maker00011464, CALSI_Maker00045617, CALSI_Maker00010870, CALSI_Maker00050694, CALSI_Maker00034089,
CALSI_Maker00009810, CALSI_Maker00010091, CALSI_Maker00048230, CALSI_Maker00041323, CALSI_Maker00038136, CALSI_Maker00022423, CALSI_Maker00043921, CALSI_Maker00031664, CALSI_Maker00015395, CALSI_Maker00029319, CALSI_Maker00042894, CALSI_Maker00003863, CALSI_Maker00015840, CALSI_Maker00011528, CALSI_Maker00047697, CALSI_Maker00037024, CALSI_Maker00028717, CALSI_Maker00017190, CALSI_Maker00020440, CALSI_Maker00048357, CALSI_Maker00018027, CALSI_Maker00038504, CALSI_Maker00013528, CALSI_Maker00022442, CALSI_Maker00006146,
CALSI_Maker00015616, CALSI_Maker00032874, CALSI_Maker00032041, CALSI_Maker00019886, CALSI_Maker00048316, CALSI_Maker00016622, CALSI_Maker00043568, CALSI_Maker00042716, CALSI_Maker00007185, CALSI_Maker00016897, CALSI_Maker00043856, CALSI_Maker00047504, CALSI_Maker00004707, CALSI_Maker00001006, CALSI_Maker00005217, CALSI_Maker00003069, CALSI_Maker00048882, CALSI_Maker00037103, CALSI_Maker00049510, CALSI_Maker00003426, CALSI_Maker00007100, CALSI_Maker00035687, CALSI_Maker00008494, CALSI_Maker00043698, CALSI_Maker00041113,
CALSI_Maker00039135, CALSI_Maker00046786, CALSI_Maker00035736, CALSI_Maker00015627, CALSI_Maker00018955, CALSI_Maker00043335, CALSI_Maker00016670, CALSI_Maker00026246, CALSI_Maker00010458, CALSI_Maker00040929, CALSI_Maker00045305, CALSI_Maker00036928, CALSI_Maker00022626, CALSI_Maker00037490, CALSI_Maker00045632, CALSI_Maker00011261, CALSI_Maker00044497, CALSI_Maker00026409, CALSI_Maker00003275, CALSI_Maker00023290, CALSI_Maker00036402, CALSI_Maker00032785, CALSI_Maker00001758, CALSI_Maker00023132, CALSI_Maker00031917,
CALSI_Maker00007069, CALSI_Maker00013252, CALSI_Maker00044464, CALSI_Maker00010761, CALSI_Maker00033377, CALSI_Maker00019008, CALSI_Maker00038548, CALSI_Maker00041496, CALSI_Maker00007979, CALSI_Maker00041176, CALSI_Maker00016926, CALSI_Maker00005147, CALSI_Maker00022133, CALSI_Maker00003126, CALSI_Maker00033883, CALSI_Maker00008572, CALSI_Maker00046173, CALSI_Maker00001317, CALSI_Maker00024472, CALSI_Maker00006024, CALSI_Maker00035871, CALSI_Maker00030207, CALSI_Maker00038232, CALSI_Maker00024050, CALSI_Maker00027578,
CALSI_Maker00046945, CALSI_Maker00042163, CALSI_Maker00013856, CALSI_Maker00016572, CALSI_Maker00015689, CALSI_Maker00049112, CALSI_Maker00024433, CALSI_Maker00033321, CALSI_Maker00032806, CALSI_Maker00024280, CALSI_Maker00028511, CALSI_Maker00000392, CALSI_Maker00022164, CALSI_Maker00030350, CALSI_Maker00028137, CALSI_Maker00018400, CALSI_Maker00031711, CALSI_Maker00044153, CALSI_Maker00034032, CALSI_Maker00029328, CALSI_Maker00003814, CALSI_Maker00007747, CALSI_Maker00024966, CALSI_Maker00009494, CALSI_Maker00028077,
CALSI_Maker00001449, CALSI_Maker00048534, CALSI_Maker00049073, CALSI_Maker00042655, CALSI_Maker00002123, CALSI_Maker00024638, CALSI_Maker00013912, CALSI_Maker00016307, CALSI_Maker00028376, CALSI_Maker00023523, CALSI_Maker00023189, CALSI_Maker00027380, CALSI_Maker00020113, CALSI_Maker00027875, CALSI_Maker00008913, CALSI_Maker00043309, CALSI_Maker00043185, CALSI_Maker00039435, CALSI_Maker00046716, CALSI_Maker00010354, CALSI_Maker00030537, CALSI_Maker00018165, CALSI_Maker00034129, CALSI_Maker00025996, CALSI_Maker00010063,
CALSI_Maker00030339, CALSI_Maker00038209, CALSI_Maker00044884, CALSI_Maker00012737, CALSI_Maker00006104, CALSI_Maker00023712, CALSI_Maker00001932, CALSI_Maker00013132, CALSI_Maker00049218, CALSI_Maker00028148, CALSI_Maker00042257, CALSI_Maker00042503, CALSI_Maker00016701, CALSI_Maker00018405, CALSI_Maker00028543, CALSI_Maker00037540, CALSI_Maker00019379, CALSI_Maker00016149, CALSI_Maker00006794, CALSI_Maker00036485, CALSI_Maker00049391, CALSI_Maker00016344, CALSI_Maker00045887, CALSI_Maker00004387, CALSI_Maker00045641,
CALSI_Maker00006792, CALSI_Maker00023674, CALSI_Maker00007855, CALSI_Maker00034844, CALSI_Maker00025210, CALSI_Maker00011370, CALSI_Maker00033216, CALSI_Maker00027179, CALSI_Maker00037178, CALSI_Maker00044494, CALSI_Maker00034909, CALSI_Maker00028979, CALSI_Maker00046373, CALSI_Maker00040709, CALSI_Maker00003420, CALSI_Maker00004423, CALSI_Maker00020871, CALSI_Maker00043314, CALSI_Maker00024193, CALSI_Maker00016625, CALSI_Maker00011872, CALSI_Maker00043138, CALSI_Maker00045052, CALSI_Maker00041951, CALSI_Maker00041863,
CALSI_Maker00019088, CALSI_Maker00027132, CALSI_Maker00035080, CALSI_Maker00031786, CALSI_Maker00010414, CALSI_Maker00014464, CALSI_Maker00042278, CALSI_Maker00041037, CALSI_Maker00045099, CALSI_Maker00036575, CALSI_Maker00049623, CALSI_Maker00008304, CALSI_Maker00006861, CALSI_Maker00022909, CALSI_Maker00002182, CALSI_Maker00048543, CALSI_Maker00013437, CALSI_Maker00007042, CALSI_Maker00038036, CALSI_Maker00046739, CALSI_Maker00007621, CALSI_Maker00004156, CALSI_Maker00022075, CALSI_Maker00038635, CALSI_Maker00021034,
CALSI_Maker00011970, CALSI_Maker00042460, CALSI_Maker00012053, CALSI_Maker00005441, CALSI_Maker00037172, CALSI_Maker00039700, CALSI_Maker00042019, CALSI_Maker00005568, CALSI_Maker00011292, CALSI_Maker00025791, CALSI_Maker00011867, CALSI_Maker00020234, CALSI_Maker00042857, CALSI_Maker00027280, CALSI_Maker00006201, CALSI_Maker00050163, CALSI_Maker00000320, CALSI_Maker00012007, CALSI_Maker00040829, CALSI_Maker00016545, CALSI_Maker00028123, CALSI_Maker00027468, CALSI_Maker00008284, CALSI_Maker00024468, CALSI_Maker00049158,
CALSI_Maker00022012, CALSI_Maker00043014, CALSI_Maker00044753, CALSI_Maker00039384, CALSI_Maker00041846, CALSI_Maker00044341, CALSI_Maker00029125, CALSI_Maker00037495, CALSI_Maker00039244, CALSI_Maker00041663, CALSI_Maker00000771, CALSI_Maker00007097, CALSI_Maker00048393, CALSI_Maker00032381, CALSI_Maker00050982, CALSI_Maker00004354, CALSI_Maker00047700, CALSI_Maker00034154, CALSI_Maker00045678, CALSI_Maker00020222, CALSI_Maker00045683, CALSI_Maker00028874, CALSI_Maker00036955, CALSI_Maker00008258, CALSI_Maker00041338,
CALSI_Maker00011478, CALSI_Maker00020433, CALSI_Maker00037163, CALSI_Maker00049208, CALSI_Maker00041071, CALSI_Maker00013212, CALSI_Maker00012165, CALSI_Maker00044786, CALSI_Maker00024683, CALSI_Maker00043889, CALSI_Maker00002677, CALSI_Maker00041022, CALSI_Maker00032655, CALSI_Maker00021140, CALSI_Maker00033132, CALSI_Maker00051178, CALSI_Maker00027062, CALSI_Maker00044767, CALSI_Maker00018035, CALSI_Maker00005927, CALSI_Maker00016755, CALSI_Maker00051211, CALSI_Maker00017958, CALSI_Maker00024866, CALSI_Maker00024156,
CALSI_Maker00028284, CALSI_Maker00023473, CALSI_Maker00001248, CALSI_Maker00013723, CALSI_Maker00003690, CALSI_Maker00036301, CALSI_Maker00025893, CALSI_Maker00020347, CALSI_Maker00045879, CALSI_Maker00016525, CALSI_Maker00009064, CALSI_Maker00032593, CALSI_Maker00050800, CALSI_Maker00001806, CALSI_Maker00022703, CALSI_Maker00035991, CALSI_Maker00051203, CALSI_Maker00042078, CALSI_Maker00027958, CALSI_Maker00000298, CALSI_Maker00049879, CALSI_Maker00003091, CALSI_Maker00034803, CALSI_Maker00033456, CALSI_Maker00041011,
CALSI_Maker00031269, CALSI_Maker00039924, CALSI_Maker00009473, CALSI_Maker00049181, CALSI_Maker00010982, CALSI_Maker00031284, CALSI_Maker00026552, CALSI_Maker00021580, CALSI_Maker00038189, CALSI_Maker00016631, CALSI_Maker00019779, CALSI_Maker00037298, CALSI_Maker00011209, CALSI_Maker00027932, CALSI_Maker00039487, CALSI_Maker00013019, CALSI_Maker00007705, CALSI_Maker00050929, CALSI_Maker00028769, CALSI_Maker00025886, CALSI_Maker00038256, CALSI_Maker00021872, CALSI_Maker00043220, CALSI_Maker00043946, CALSI_Maker00019371,
CALSI_Maker00032629, CALSI_Maker00042787, CALSI_Maker00024189, CALSI_Maker00028124, CALSI_Maker00013377, CALSI_Maker00017416, CALSI_Maker00036740, CALSI_Maker00006437, CALSI_Maker00039669, CALSI_Maker00039754, CALSI_Maker00020839, CALSI_Maker00027901, CALSI_Maker00024925, CALSI_Maker00034786, CALSI_Maker00014430, CALSI_Maker00042339, CALSI_Maker00032445, CALSI_Maker00027278, CALSI_Maker00047688, CALSI_Maker00050776, CALSI_Maker00010753, CALSI_Maker00001263, CALSI_Maker00011432, CALSI_Maker00031442, CALSI_Maker00007489,
CALSI_Maker00048879, CALSI_Maker00004527, CALSI_Maker00041353, CALSI_Maker00019431, CALSI_Maker00008247, CALSI_Maker00002888, CALSI_Maker00008782, CALSI_Maker00008433, CALSI_Maker00037577, CALSI_Maker00025961, CALSI_Maker00045895, CALSI_Maker00027789, CALSI_Maker00015962, CALSI_Maker00022890, CALSI_Maker00021195, CALSI_Maker00011450, CALSI_Maker00048394, CALSI_Maker00046722, CALSI_Maker00024428, CALSI_Maker00039925, CALSI_Maker00021564, CALSI_Maker00017487, CALSI_Maker00007327, CALSI_Maker00031414, CALSI_Maker00038796,
CALSI_Maker00007031, CALSI_Maker00007568, CALSI_Maker00020131, CALSI_Maker00017544, CALSI_Maker00024208, CALSI_Maker00001445, CALSI_Maker00038951, CALSI_Maker00033115, CALSI_Maker00035064, CALSI_Maker00045943, CALSI_Maker00034676, CALSI_Maker00034259, CALSI_Maker00044603, CALSI_Maker00028600, CALSI_Maker00019682, CALSI_Maker00015718, CALSI_Maker00042189, CALSI_Maker00001722, CALSI_Maker00003304, CALSI_Maker00006360, CALSI_Maker00042228, CALSI_Maker00043589, CALSI_Maker00045753, CALSI_Maker00018339, CALSI_Maker00000118,
CALSI_Maker00009000, CALSI_Maker00015195, CALSI_Maker00028990, CALSI_Maker00004908, CALSI_Maker00024177, CALSI_Maker00024038, CALSI_Maker00003101, CALSI_Maker00045049, CALSI_Maker00001795, CALSI_Maker00029823, CALSI_Maker00011556, CALSI_Maker00000965, CALSI_Maker00041989, CALSI_Maker00047957, CALSI_Maker00004920, CALSI_Maker00010861, CALSI_Maker00032645, CALSI_Maker00043248, CALSI_Maker00020683, CALSI_Maker00002291, CALSI_Maker00049528, CALSI_Maker00044742, CALSI_Maker00012302, CALSI_Maker00012010, CALSI_Maker00040138,
CALSI_Maker00002010, CALSI_Maker00044384, CALSI_Maker00009632, CALSI_Maker00041073, CALSI_Maker00015419, CALSI_Maker00004008, CALSI_Maker00037092, CALSI_Maker00009565, CALSI_Maker00032025, CALSI_Maker00006947, CALSI_Maker00014945, CALSI_Maker00045838, CALSI_Maker00001235, CALSI_Maker00031706, CALSI_Maker00008086, CALSI_Maker00017279, CALSI_Maker00015397, CALSI_Maker00032235, CALSI_Maker00007229, CALSI_Maker00028527, CALSI_Maker00041117, CALSI_Maker00007614, CALSI_Maker00019601, CALSI_Maker00019191, CALSI_Maker00022233,
CALSI_Maker00017170, CALSI_Maker00044097, CALSI_Maker00023324, CALSI_Maker00001559, CALSI_Maker00038965, CALSI_Maker00032822, CALSI_Maker00050660, CALSI_Maker00035620, CALSI_Maker00041657, CALSI_Maker00021716, CALSI_Maker00026412, CALSI_Maker00026140, CALSI_Maker00031972, CALSI_Maker00008308, CALSI_Maker00030379, CALSI_Maker00039612, CALSI_Maker00045600, CALSI_Maker00027473, CALSI_Maker00026524, CALSI_Maker00030905, CALSI_Maker00037906, CALSI_Maker00049289, CALSI_Maker00045904, CALSI_Maker00011656, CALSI_Maker00011701,
CALSI_Maker00027503, CALSI_Maker00013484, CALSI_Maker00035796, CALSI_Maker00048208, CALSI_Maker00026959, CALSI_Maker00029046, CALSI_Maker00037639, CALSI_Maker00027934, CALSI_Maker00010128, CALSI_Maker00045091, CALSI_Maker00010274, CALSI_Maker00017835

RNA biosynthesis > organelle machinery (97):
CALSI_Maker00000485 CALSI_Maker00001992 CALSI_Maker00002367 CALSI_Maker00002378 CALSI_Maker00002381 CALSI_Maker00002679 CALSI_Maker00003156 CALSI_Maker00003281 CALSI_Maker00003346 CALSI_Maker00003380 CALSI_Maker00003409 CALSI_Maker00003725 CALSI_Maker00004370 CALSI_Maker00006990 CALSI_Maker00007603 CALSI_Maker00007668 CALSI_Maker00007860 CALSI_Maker00007862 CALSI_Maker00007864 CALSI_Maker00007874 CALSI_Maker00007895 CALSI_Maker00007901 CALSI_Maker00007905 CALSI_Maker00009307 CALSI_Maker00009677
CALSI_Maker00009853 CALSI_Maker00010103 CALSI_Maker00010429 CALSI_Maker00011218 CALSI_Maker00011601 CALSI_Maker00011602 CALSI_Maker00012181 CALSI_Maker00012390 CALSI_Maker00012461 CALSI_Maker00013099 CALSI_Maker00013512 CALSI_Maker00013528 CALSI_Maker00014329 CALSI_Maker00014499 CALSI_Maker00015078 CALSI_Maker00015937 CALSI_Maker00015943 CALSI_Maker00016242 CALSI_Maker00016688 CALSI_Maker00018482 CALSI_Maker00020244 CALSI_Maker00020673 CALSI_Maker00020674 CALSI_Maker00021578 CALSI_Maker00022189
CALSI_Maker00022193 CALSI_Maker00022374 CALSI_Maker00023671 CALSI_Maker00023675 CALSI_Maker00023699 CALSI_Maker00023701 CALSI_Maker00023789 CALSI_Maker00024245 CALSI_Maker00025086 CALSI_Maker00026072 CALSI_Maker00026609 CALSI_Maker00027094 CALSI_Maker00028014 CALSI_Maker00028316 CALSI_Maker00028360 CALSI_Maker00028528 CALSI_Maker00028722 CALSI_Maker00029927 CALSI_Maker00029945 CALSI_Maker00031383 CALSI_Maker00032826 CALSI_Maker00033189 CALSI_Maker00033190 CALSI_Maker00033618 CALSI_Maker00034426
CALSI_Maker00035476 CALSI_Maker00035847 CALSI_Maker00036353 CALSI_Maker00037090 CALSI_Maker00038337 CALSI_Maker00039138 CALSI_Maker00039677 CALSI_Maker00041966 CALSI_Maker00042226 CALSI_Maker00044378 CALSI_Maker00045373 CALSI_Maker00045719 CALSI_Maker00046813 CALSI_Maker00046826 CALSI_Maker00046832 CALSI_Maker00047220 CALSI_Maker00048582 CALSI_Maker00049226 CALSI_Maker00050314 CALSI_Maker00050507 CALSI_Maker00051015 CALSI_Maker00051187

Identifier: 15
Child terms with annotated genes: RNA biosynthesis > DNA-dependent RNA polymerase (Pol) complexes (38); RNA biosynthesis > RNA polymerase I-dependent transcription (11); RNA biosynthesis > RNA polymerase II-dependent transcription (236); RNA biosynthesis > RNA polymerase III-dependent transcription (25); RNA biosynthesis > transcriptional regulation (2637); RNA biosynthesis > organelle machinery (97)
